L-valine biosynthesis in Bifidobacterium aerophilum

Class: Amino-acid biosynthesis. Proteins placed by automatic annotation (unreviewed entries).

Sub-pathway: L-valine from pyruvate
Step 1 of 4: acetolactate synthase (EC 2.2.1.6). Genes: ilvN (GFD25_10085, A0A6N9Z7I8), GFD25_10090 (A0A6N9Z897)
  2 pyruvate + H(+) = (2S)-2-acetolactate + CO2 [RHEA:25249]
Step 2 of 4: ketol-acid reductoisomerase (NADP(+)) (EC 1.1.1.86); ketol-acid reductoisomerase [NAD(P)(+)] (EC 1.1.1.383). Genes: ilvC (GFD25_10830, A0A6N9Z7X9), ilvC (GFD25_10825, A0A6N9Z8N2)
  (2R)-2,3-dihydroxy-3-methylbutanoate + NADP(+) = (2S)-2-acetolactate + NADPH + H(+) [RHEA:22068]
  (2R,3R)-2,3-dihydroxy-3-methylpentanoate + NADP(+) = (S)-2-ethyl-2-hydroxy-3-oxobutanoate + NADPH + H(+) [RHEA:13493]
Step 3 of 4: dihydroxy-acid dehydratase (EC 4.2.1.9). Genes: ilvD (GFD25_01135, A0A6N9Z1Z0)
  (2R)-2,3-dihydroxy-3-methylbutanoate = 3-methyl-2-oxobutanoate + H2O [RHEA:24809]
  (2R,3R)-2,3-dihydroxy-3-methylpentanoate = (S)-3-methyl-2-oxopentanoate + H2O [RHEA:27694]
Step 4 of 4: branched-chain-amino-acid transaminase (EC 2.6.1.42). Genes: GFD25_04650 (A0A6N9Z578)
  L-leucine + 2-oxoglutarate = 4-methyl-2-oxopentanoate + L-glutamate [RHEA:18321]
  L-isoleucine + 2-oxoglutarate = (S)-3-methyl-2-oxopentanoate + L-glutamate [RHEA:24801]
  L-valine + 2-oxoglutarate = 3-methyl-2-oxobutanoate + L-glutamate [RHEA:24813]
